Organism: Mycolicibacterium fluoranthenivorans. Proteins placed by automatic annotation (unreviewed entries).

Sub-pathway: D-glyceraldehyde 3-phosphate and beta-D-fructose 6-phosphate from D-ribose 5-phosphate and D-xylulose 5-phosphate (non-oxidative stage)
Step 2 of 3: transaldolase (EC 2.2.1.2). Genes: tal (FHU31_002904, A0A7X5U041)
  D-sedoheptulose 7-phosphate + D-glyceraldehyde 3-phosphate = D-erythrose 4-phosphate + beta-D-fructose 6-phosphate [RHEA:17053]

Sub-pathway: D-ribulose 5-phosphate from D-glucose 6-phosphate (oxidative stage)
Step 1 of 3: glucose-6-phosphate dehydrogenase (NADP(+)) (EC 1.1.1.49); glucose-6-phosphate dehydrogenase [NAD(P)(+)] (EC 1.1.1.363). Genes: zwf (FHU31_002903, A0A7X5U052), zwf (FHU31_006248, A0A7X5ZGF0)
  D-glucose 6-phosphate + NADP(+) = 6-phospho-D-glucono-1,5-lactone + NADPH + H(+) [RHEA:15841]
Step 2 of 3: 6-phosphogluconolactonase (EC 3.1.1.31). Genes: pgl (FHU31_002901, A0A7X5U046)
  6-phospho-D-glucono-1,5-lactone + H2O = 6-phospho-D-gluconate + H(+) [RHEA:12556]
Step 3 of 3: phosphogluconate dehydrogenase (NADP(+)-dependent, decarboxylating) (EC 1.1.1.44). Genes: FHU31_003423 (A0A7X5U167)
  6-phospho-D-gluconate + NADP(+) = D-ribulose 5-phosphate + CO2 + NADPH [RHEA:10116]

Pathway: pentose phosphate pathway (carbohydrate degradation) in Mycolicibacterium fluoranthenivorans.
